Propanoate degradation in Shewanella oneidensis MR-1

Class: Organic acid metabolism. Proteins placed by automatic annotation (unreviewed entries).

Member: aconitate hydratase (EC 4.2.1.3); 2-methylisocitrate dehydratase (EC 4.2.1.99). Genes: acnB (SO_0432, Q8EJN1)
  citrate = D-threo-isocitrate [RHEA:10336]
  (2S,3R)-3-hydroxybutane-1,2,3-tricarboxylate = 2-methyl-cis-aconitate + H2O [RHEA:17941]
